Pathway: Lipoic acid metabolism - Glarea lozoyensis
KEGG pathway glz00785
Organism: Glarea lozoyensis (Eukaryotes > Fungi > Ascomycetes > Leotiomycetes)
Projected from a reference pathway through KEGG orthologs, so not all of it need apply to this organism.
Class: Metabolism > Metabolism of cofactors and vitamins

## Pyruvate oxidation, pyruvate => acetyl-CoA (module M00307, complete in this genome)
(1) Pyruvate + Thiamin diphosphate => 2-(alpha-Hydroxyethyl)thiamine diphosphate. Pyruvate + Thiamin diphosphate <=> 2-(alpha-Hydroxyethyl)thiamine diphosphate + CO2 (R00014, EC 1.2.4.1). Catalysed by pyruvate dehydrogenase E1 component subunit alpha: GLAREA_12506; pyruvate dehydrogenase E1 component subunit beta: GLAREA_10756.
(2) 2-(alpha-Hydroxyethyl)thiamine diphosphate + Enzyme N6-(lipoyl)lysine <=> [Dihydrolipoyllysine-residue acetyltransferase] S-acetyldihydrolipoyllysine + Thiamin diphosphate (R03270, EC 1.2.4.1). Catalysed by pyruvate dehydrogenase E1 component subunit alpha: GLAREA_12506; pyruvate dehydrogenase E1 component subunit beta: GLAREA_10756.
(3) [Dihydrolipoyllysine-residue acetyltransferase] S-acetyldihydrolipoyllysine => Acetyl-CoA + Enzyme N6-(dihydrolipoyl)lysine. Acetyl-CoA + Enzyme N6-(dihydrolipoyl)lysine <=> CoA + [Dihydrolipoyllysine-residue acetyltransferase] S-acetyldihydrolipoyllysine (R02569, EC 2.3.1.12). Catalysed by pyruvate dehydrogenase E2 component (dihydrolipoyllysine-residue acetyltransferase): GLAREA_08239.
- Alternative to steps 1-3: Pyruvate => Acetyl-CoA. Pyruvate + CoA + NAD+ <=> Acetyl-CoA + CO2 + NADH + H+ (R00209, EC 1.2.1.104). Catalysed by pyruvate dehydrogenase E1 component subunit alpha: GLAREA_12506; pyruvate dehydrogenase E1 component subunit beta: GLAREA_10756; dihydrolipoyl dehydrogenase: GLAREA_12425; pyruvate dehydrogenase E2 component (dihydrolipoyllysine-residue acetyltransferase): GLAREA_08239.
(4) Enzyme N6-(dihydrolipoyl)lysine <=> Enzyme N6-(lipoyl)lysine. Enzyme N6-(dihydrolipoyl)lysine + NAD+ <=> Enzyme N6-(lipoyl)lysine + NADH + H+ (R07618, EC 1.8.1.4). Catalysed by dihydrolipoyl dehydrogenase: GLAREA_12425.

## Glycine cleavage system (module M00621, complete in this genome)
(1) Glycine + Lipoylprotein <=> [Protein]-S8-aminomethyldihydrolipoyllysine + CO2 (R03425, EC 1.4.4.2). Catalysed by glycine cleavage system P protein (glycine dehydrogenase): GLAREA_00555.
(2) [Protein]-S8-aminomethyldihydrolipoyllysine + Tetrahydrofolate <=> Dihydrolipoylprotein + 5,10-Methylenetetrahydrofolate + Ammonia (R04125, EC 2.1.2.10). Catalysed by glycine cleavage system T protein (aminomethyltransferase): GLAREA_07694.
(3) Dihydrolipoylprotein <=> Lipoylprotein. Dihydrolipoylprotein + NAD+ <=> Lipoylprotein + NADH + H+ (R03815, EC 1.8.1.4). Catalysed by dihydrolipoyl dehydrogenase: GLAREA_12425.
(4) From the substrate of step 2: Glycine + Tetrahydrofolate => Ammonia + 5,10-Methylenetetrahydrofolate. Glycine + Tetrahydrofolate + NAD+ <=> 5,10-Methylenetetrahydrofolate + Ammonia + CO2 + NADH + H+ (R01221, EC 1.4.1.27). Catalysed by glycine cleavage system P protein (glycine dehydrogenase): GLAREA_00555; dihydrolipoyl dehydrogenase: GLAREA_12425; glycine cleavage system T protein (aminomethyltransferase): GLAREA_07694; glycine cleavage system H protein: GLAREA_02965.

## Lipoic acid biosynthesis, eukaryotes, octanoyl-ACP => dihydrolipoyl-H (module M00882, complete in this genome)
(1) Octanoyl-[acp] => [Glycine cleavage system H]-N6-octanoyl-L-lysine. Octanoyl-[acp] + Glycine cleavage system H <=> [Glycine cleavage system H]-N6-octanoyl-L-lysine + Acyl-carrier protein (R12428, EC 2.3.1.181). Catalysed by lipoyl(octanoyl) transferase 2: GLAREA_11770.
(2) [Glycine cleavage system H]-N6-octanoyl-L-lysine => Dihydrolipoylprotein. [Glycine cleavage system H]-N6-octanoyl-L-lysine + [Fe-S] cluster scaffold protein carrying a [4Fe-4S]2+ cluster + 2 S-Adenosyl-L-methionine + 2 Reduced [2Fe-2S] ferredoxin + 8 H+ <=> Dihydrolipoylprotein + [Fe-S] cluster scaffold protein + 2 Hydrogen sulfide + 4 Fe2+ + 2 L-Methionine + 2 5'-Deoxyadenosine + 2 Oxidized [2Fe-2S] ferredoxin (R12424, EC 2.8.1.8). Catalysed by lipoyl synthase: GLAREA_12208.

## Further reactions
- [Lipoyl-carrier protein E2]-N6-octanoyl-L-lysine => Enzyme N6-(dihydrolipoyl)lysine. [Lipoyl-carrier protein E2]-N6-octanoyl-L-lysine + [Fe-S] cluster scaffold protein carrying a [4Fe-4S]2+ cluster + 2 S-Adenosyl-L-methionine + 2 Reduced [2Fe-2S] ferredoxin + 8 H+ <=> Enzyme N6-(dihydrolipoyl)lysine + [Fe-S] cluster scaffold protein + 2 Hydrogen sulfide + 4 Fe2+ + 2 L-Methionine + 2 5'-Deoxyadenosine + 2 Oxidized [2Fe-2S] ferredoxin (R12423, EC 2.8.1.8). Catalysed by lipoyl synthase: GLAREA_12208.
- Links Enzyme N6-(dihydrolipoyl)lysine + 2-Methylpropanoyl-CoA and [Dihydrolipoyllysine-residue (2-methylpropanoyl)transferase] S-(2-methylpropanoyl)dihydrolipoyllysine. 2-Methylpropanoyl-CoA + Enzyme N6-(dihydrolipoyl)lysine <=> CoA + [Dihydrolipoyllysine-residue (2-methylpropanoyl)transferase] S-(2-methylpropanoyl)dihydrolipoyllysine (R02662, EC 2.3.1.168). Catalysed by 2-oxoisovalerate dehydrogenase E2 component (dihydrolipoyl transacylase): GLAREA_12336.
- Links Enzyme N6-(dihydrolipoyl)lysine + (S)-2-Methylbutanoyl-CoA and [Dihydrolipoyllysine-residue (2-methylpropanoyl)transferase] S-(2-methylbutanoyl)dihydrolipoyllysine. (S)-2-Methylbutanoyl-CoA + Enzyme N6-(dihydrolipoyl)lysine <=> CoA + [Dihydrolipoyllysine-residue (2-methylpropanoyl)transferase] S-(2-methylbutanoyl)dihydrolipoyllysine (R03174, EC 2.3.1.168). Catalysed by 2-oxoisovalerate dehydrogenase E2 component (dihydrolipoyl transacylase): GLAREA_12336.
- Links Enzyme N6-(dihydrolipoyl)lysine + 3-Methylbutanoyl-CoA and [Dihydrolipoyllysine-residue (2-methylpropanoyl)transferase] S-(3-methylbutanoyl)dihydrolipoyllysine. 3-Methylbutanoyl-CoA + Enzyme N6-(dihydrolipoyl)lysine <=> CoA + [Dihydrolipoyllysine-residue (2-methylpropanoyl)transferase] S-(3-methylbutanoyl)dihydrolipoyllysine (R04097, EC 2.3.1.168). Catalysed by 2-oxoisovalerate dehydrogenase E2 component (dihydrolipoyl transacylase): GLAREA_12336.
- 2-Oxoglutarate + Thiamin diphosphate => 3-Carboxy-1-hydroxypropyl-ThPP. 2-Oxoglutarate + Thiamin diphosphate <=> 3-Carboxy-1-hydroxypropyl-ThPP + CO2 (R00621, EC 1.2.4.2). Catalysed by 2-oxoglutarate dehydrogenase E1 component: GLAREA_07368.
- 3-Carboxy-1-hydroxypropyl-ThPP + Enzyme N6-(lipoyl)lysine <=> [Dihydrolipoyllysine-residue succinyltransferase] S-succinyldihydrolipoyllysine + Thiamin diphosphate (R03316, EC 1.2.4.2). Catalysed by 2-oxoglutarate dehydrogenase E1 component: GLAREA_07368.
- Links Thiamin diphosphate + 3-Methyl-2-oxobutanoic acid and 2-Methyl-1-hydroxypropyl-ThPP. 3-Methyl-2-oxobutanoic acid + Thiamin diphosphate <=> 2-Methyl-1-hydroxypropyl-ThPP + CO2 (R07599, EC 1.2.4.4). Catalysed by 2-oxoisovalerate dehydrogenase E1 component subunit alpha: GLAREA_02572; 2-oxoisovalerate dehydrogenase E1 component subunit beta: GLAREA_01501.
- Links 2-Methyl-1-hydroxypropyl-ThPP + Enzyme N6-(lipoyl)lysine and Thiamin diphosphate + [Dihydrolipoyllysine-residue (2-methylpropanoyl)transferase] S-(2-methylpropanoyl)dihydrolipoyllysine. 2-Methyl-1-hydroxypropyl-ThPP + Enzyme N6-(lipoyl)lysine <=> [Dihydrolipoyllysine-residue (2-methylpropanoyl)transferase] S-(2-methylpropanoyl)dihydrolipoyllysine + Thiamin diphosphate (R07600, EC 1.2.4.4). Catalysed by 2-oxoisovalerate dehydrogenase E1 component subunit alpha: GLAREA_02572; 2-oxoisovalerate dehydrogenase E1 component subunit beta: GLAREA_01501.
- Links Thiamin diphosphate + 4-Methyl-2-oxopentanoate and 3-Methyl-1-hydroxybutyl-ThPP. 4-Methyl-2-oxopentanoate + Thiamin diphosphate <=> 3-Methyl-1-hydroxybutyl-ThPP + CO2 (R07601, EC 1.2.4.4). Catalysed by 2-oxoisovalerate dehydrogenase E1 component subunit alpha: GLAREA_02572; 2-oxoisovalerate dehydrogenase E1 component subunit beta: GLAREA_01501.
- Links 3-Methyl-1-hydroxybutyl-ThPP + Enzyme N6-(lipoyl)lysine and Thiamin diphosphate + [Dihydrolipoyllysine-residue (2-methylpropanoyl)transferase] S-(3-methylbutanoyl)dihydrolipoyllysine. 3-Methyl-1-hydroxybutyl-ThPP + Enzyme N6-(lipoyl)lysine <=> [Dihydrolipoyllysine-residue (2-methylpropanoyl)transferase] S-(3-methylbutanoyl)dihydrolipoyllysine + Thiamin diphosphate (R07602, EC 1.2.4.4). Catalysed by 2-oxoisovalerate dehydrogenase E1 component subunit alpha: GLAREA_02572; 2-oxoisovalerate dehydrogenase E1 component subunit beta: GLAREA_01501.
- Links Thiamin diphosphate + (S)-3-Methyl-2-oxopentanoic acid and 2-Methyl-1-hydroxybutyl-ThPP. (S)-3-Methyl-2-oxopentanoic acid + Thiamin diphosphate <=> 2-Methyl-1-hydroxybutyl-ThPP + CO2 (R07603, EC 1.2.4.4). Catalysed by 2-oxoisovalerate dehydrogenase E1 component subunit alpha: GLAREA_02572; 2-oxoisovalerate dehydrogenase E1 component subunit beta: GLAREA_01501.
- Links 2-Methyl-1-hydroxybutyl-ThPP + Enzyme N6-(lipoyl)lysine and Thiamin diphosphate + [Dihydrolipoyllysine-residue (2-methylpropanoyl)transferase] S-(2-methylbutanoyl)dihydrolipoyllysine. 2-Methyl-1-hydroxybutyl-ThPP + Enzyme N6-(lipoyl)lysine <=> [Dihydrolipoyllysine-residue (2-methylpropanoyl)transferase] S-(2-methylbutanoyl)dihydrolipoyllysine + Thiamin diphosphate (R07604, EC 1.2.4.4). Catalysed by 2-oxoisovalerate dehydrogenase E1 component subunit alpha: GLAREA_02572; 2-oxoisovalerate dehydrogenase E1 component subunit beta: GLAREA_01501.
- [Dihydrolipoyllysine-residue succinyltransferase] S-glutaryldihydrolipoyllysine => Enzyme N6-(dihydrolipoyl)lysine + Glutaryl-CoA. Glutaryl-CoA + Enzyme N6-(dihydrolipoyl)lysine <=> CoA + [Dihydrolipoyllysine-residue succinyltransferase] S-glutaryldihydrolipoyllysine (R02571, EC 2.3.1.61). Catalysed by 2-oxoglutarate dehydrogenase E2 component (dihydrolipoamide succinyltransferase): GLAREA_10242.
- [Dihydrolipoyllysine-residue succinyltransferase] S-succinyldihydrolipoyllysine => Succinyl-CoA + Enzyme N6-(dihydrolipoyl)lysine. Succinyl-CoA + Enzyme N6-(dihydrolipoyl)lysine <=> CoA + [Dihydrolipoyllysine-residue succinyltransferase] S-succinyldihydrolipoyllysine (R02570, EC 2.3.1.61). Catalysed by 2-oxoglutarate dehydrogenase E2 component (dihydrolipoamide succinyltransferase): GLAREA_10242.
- (R)-Lipoate => Lipoyl-AMP. ATP + (R)-Lipoate <=> Diphosphate + Lipoyl-AMP (R07770, EC 6.3.1.20). Catalysed by lipoate---protein ligase: GLAREA_10521.
- Octanoic acid => [Lipoyl-carrier protein E2]-N6-octanoyl-L-lysine. ATP + Octanoic acid + Lipoyl-carrier protein E2 <=> [Lipoyl-carrier protein E2]-N6-octanoyl-L-lysine + AMP + Diphosphate (R12429, EC 6.3.1.20). Catalysed by lipoate---protein ligase: GLAREA_10521.
- (R)-Lipoate => Lipoylprotein. ATP + (R)-Lipoate + Glycine cleavage system H <=> Lipoylprotein + AMP + Diphosphate (R12433, EC 6.3.1.20). Catalysed by lipoate---protein ligase: GLAREA_10521.
- Dihydrolipoate => Dihydrolipoyl-AMP. ATP + Dihydrolipoate <=> Dihydrolipoyl-AMP + Diphosphate (R12434). Catalysed by lipoate---protein ligase: GLAREA_10521.
- (R)-Lipoate => Enzyme N6-(lipoyl)lysine. ATP + (R)-Lipoate + Lipoyl-carrier protein E2 <=> Enzyme N6-(lipoyl)lysine + AMP + Diphosphate (R12449, EC 6.3.1.20). Catalysed by lipoate---protein ligase: GLAREA_10521.

## Modules complete in this genome
- Glycine cleavage system (M00621)
- Pyruvate oxidation, pyruvate => acetyl-CoA (M00307)
- Lipoic acid biosynthesis, eukaryotes, octanoyl-ACP => dihydrolipoyl-H (M00882)
